Hydrogen sulfide biosynthesis in Mesorhizobium muleiense

Class: Sulfur metabolism. Proteins placed by automatic annotation (unreviewed entries).

Sub-pathway: sulfite from sulfate
Step 1 of 3: sulfate adenylyltransferase (EC 2.7.7.4). Genes: cysD (SAMN05428953_10112, A0A1G8HBQ5)
  sulfate + ATP + H(+) = adenosine 5'-phosphosulfate + diphosphate [RHEA:18133]
Step 1 of 3: sulfate adenylyltransferase (EC 2.7.7.4); adenylyl-sulfate kinase (EC 2.7.1.25). Genes: cysC (SAMN05428953_10113, A0A1G8HC36)
  sulfate + ATP + H(+) = adenosine 5'-phosphosulfate + diphosphate [RHEA:18133]
  adenosine 5'-phosphosulfate + ATP = 3'-phosphoadenylyl sulfate + ADP + H(+) [RHEA:24152]
